A KEGG organism pathway
Organism: Burkholderia humptydooensis FDAARGOS_899 (Prokaryotes > Bacteria > Betaproteobacteria > Burkholderia)
The steps and any description are KEGG's general ones. This genome's genes are matched to them by orthology.

Reaction sequence 1:
(1) Anthranilate => Catechol. Anthranilate + Oxygen + NADH + H+ <=> Catechol + Ammonia + CO2 + NAD+ (R00823, EC 1.14.12.1). Catalysed by anthranilate 1,2-dioxygenase large subunit: I6G56_27440; anthranilate 1,2-dioxygenase small subunit: I6G56_27435; anthranilate 1,2-dioxygenase ferredoxin component: I6G56_27430; anthranilate 1,2-dioxygenase ferredoxin reductase component: I6G56_27425. Alternatively: Anthranilate + Oxygen + NADPH + H+ <=> Catechol + Ammonia + CO2 + NADP+ (R00825, EC 1.14.12.1). Catalysed by anthranilate 1,2-dioxygenase large subunit: I6G56_27440; anthranilate 1,2-dioxygenase small subunit: I6G56_27435; anthranilate 1,2-dioxygenase ferredoxin component: I6G56_27430; anthranilate 1,2-dioxygenase ferredoxin reductase component: I6G56_27425.

Further reactions:
- Anthranilate => Anthraniloyl-CoA. ATP + Anthranilate + CoA <=> AMP + Diphosphate + Anthraniloyl-CoA (R00982, EC 6.2.1.32). Catalysed by 2-aminobenzoate-CoA ligase: I6G56_31540.
- Benzoyl phosphate => Benzoate. Benzoyl phosphate + H2O <=> Benzoate + Orthophosphate (R01421, EC 3.6.1.7). Catalysed by acylphosphatase: I6G56_30190.
- 4-Hydroxy-3-methoxy-benzaldehyde => Vanillate. 4-Hydroxy-3-methoxy-benzaldehyde + NAD+ + H2O <=> Vanillate + NADH + H+ (R05699, EC 1.2.1.67). Catalysed by vanillin dehydrogenase: I6G56_00145.
- (S)-Mandelate <=> (R)-Mandelate (R03791, EC 5.1.2.2). Catalysed by mandelate racemase: I6G56_04875.
- 4-Hydroxybenzaldehyde => 4-Hydroxybenzoate. 4-Hydroxybenzaldehyde + NAD+ + H2O <=> 4-Hydroxybenzoate + NADH + H+ (R01293, EC 1.2.1.28). Catalysed by benzaldehyde dehydrogenase (NAD): I6G56_05280.
- 4-Hydroxyphenylglyoxylate => 4-Hydroxybenzaldehyde. 4-Hydroxyphenylglyoxylate <=> 4-Hydroxybenzaldehyde + CO2 (R02672, EC 4.1.1.7). Catalysed by benzoylformate decarboxylase: I6G56_05275.
- alpha-Oxo-benzeneacetic acid => Benzaldehyde. alpha-Oxo-benzeneacetic acid <=> Benzaldehyde + CO2 (R01764, EC 4.1.1.7). Catalysed by benzoylformate decarboxylase: I6G56_05275.
- Benzaldehyde => Benzoate. Benzaldehyde + NAD+ + H2O <=> Benzoate + NADH + H+ (R01419, EC 1.2.1.28). Catalysed by benzaldehyde dehydrogenase (NAD): I6G56_05280.
- Phenol => 4-Hydroxybenzoate. 4-Hydroxybenzoate <=> Phenol + CO2 (R01238, EC 4.1.1.61). Catalysed by flavin prenyltransferase: I6G56_18300.
- Crotonoyl-CoA => (S)-3-Hydroxybutanoyl-CoA. (S)-3-Hydroxybutanoyl-CoA <=> Crotonoyl-CoA + H2O (R03026, EC 4.2.1.17). Catalysed by enoyl-CoA hydratase: I6G56_18040.
- Thiobenzamide => Thiobenzamide S-oxide. Thiobenzamide + Oxygen + NADPH + H+ <=> Thiobenzamide S-oxide + NADP+ + H2O (R07836, EC 1.14.13.-). Catalysed by monooxygenase: I6G56_27850.
- Thiobenzamide S-oxide => Thiobenzamide S,S-dioxide. Thiobenzamide S-oxide + NADPH + H+ + Oxygen <=> Thiobenzamide S,S-dioxide + NADP+ + H2O (R07837, EC 1.14.13.-). Catalysed by monooxygenase: I6G56_27850.
- Benzonitrile => Benzoate. Benzonitrile + 2 H2O <=> Benzoate + Ammonia (R05591, EC 3.5.5.1). Catalysed by nitrilase: I6G56_18495.
- Benzamide => Benzoate. Benzamide + H2O <=> Benzoate + Ammonia (R05590, EC 3.5.1.4). Catalysed by amidase: I6G56_06975, I6G56_19430, I6G56_23390, I6G56_23425, I6G56_32380.

Name of this pathway: Aminobenzoate degradation - Burkholderia humptydooensis FDAARGOS_899
KEGG pathway bhg00627
Class: Metabolism > Xenobiotics biodegradation and metabolism

Modules complete in this genome:
- Anthranilate degradation, anthranilate => catechol (M00637)
